Organism: Neoakkermansia glycaniphila. Proteins placed by automatic annotation (unreviewed entries).

Sub-pathway: isocitrate from oxaloacetate
Step 1 of 2: citrate synthase (unknown stereospecificity) (EC 2.3.3.16); citrate (Si)-synthase (EC 2.3.3.1). Genes: PYTT_0378 (A0A1H6KMY7)
  oxaloacetate + acetyl-CoA + H2O = citrate + CoA + H(+) [RHEA:16845]
Step 2 of 2: aconitate hydratase (EC 4.2.1.3). Genes: PYTT_1197 (A0A1C7PFS0)
  citrate = D-threo-isocitrate [RHEA:10336]

Sub-pathway: succinate from succinyl-CoA (ligase route)
Step 1 of 1: succinate--CoA ligase (ADP-forming) (EC 6.2.1.5); succinate--CoA ligase (GDP-forming) (EC 6.2.1.4). Genes: sucD (PYTT_0797, A0A1C7PDG5), sucC (PYTT_0798, A0A1C7PDL8)
  succinate + ATP + CoA = succinyl-CoA + ADP + phosphate [RHEA:17661]
  GTP + succinate + CoA = succinyl-CoA + GDP + phosphate [RHEA:22120]

Pathway: tricarboxylic acid cycle (carbohydrate metabolism) in Neoakkermansia glycaniphila.
